# OR14J1
Organism: Homo sapiens

Predicted complexes listed under this subunit:
- OR14J1, PRSS21 [hu.MAP3]
- OR8A1, OR14J1, PRSS21 [hu.MAP3]